Protein translocation > chloroplast > thylakoid membrane Sec1 translocation system
Micromonas commoda, MapMan bin assignment (PLAZA 5.0)

Identifier: 23.1.5
Parent bin: Protein translocation > chloroplast
Child terms with annotated genes: Protein translocation > chloroplast > thylakoid membrane Sec1 translocation system > component SecA1 (1); Protein translocation > chloroplast > thylakoid membrane Sec1 translocation system > component SecY1 (2); Protein translocation > chloroplast > thylakoid membrane Sec1 translocation system > component SecE1 (1)

Protein translocation > chloroplast > thylakoid membrane Sec1 translocation system > component SecA1 (1):
- MCO03G029

Protein translocation > chloroplast > thylakoid membrane Sec1 translocation system > component SecY1 (2):
- MCO14G543
- MCO14G520

Protein translocation > chloroplast > thylakoid membrane Sec1 translocation system > component SecE1 (1):
MCO02G394
